# Arginine biosynthesis - Haloferax denitrificans MBLA0123
KEGG pathway hdr00220
Organism: Haloferax denitrificans MBLA0123
Projected from a reference pathway through KEGG orthologs, so not all of it need apply to this organism.
Only part of this genome's gene assignments is listed here.
Class: Metabolism > Amino acid metabolism

## Reactions
- L-Glutamate <=> Ammonia. L-Glutamate + NAD+ + H2O <=> 2-Oxoglutarate + Ammonia + NADH + H+ (R00243, EC 1.4.1.3). Catalysed by glutamate dehydrogenase (NAD(P)+): gdhB (ACOZ39_16460).
- L-Glutamate <=> Ammonia. L-Glutamate + NADP+ + H2O <=> 2-Oxoglutarate + Ammonia + NADPH + H+ (R00248, EC 1.4.1.3). Catalysed by glutamate dehydrogenase (NAD(P)+): gdhB.
